Organism: Agreia pratensis. Proteins placed by automatic annotation (unreviewed entries).

Sub-pathway: ppGpp from GTP
Step 1 of 2: GTP diphosphokinase (EC 2.7.6.5). Genes: SAMN06296010_2313 (A0A1X7KA45)
  GTP + ATP = guanosine 3'-diphosphate 5'-triphosphate + AMP [RHEA:22088]

Pathway: ppGpp biosynthesis (purine metabolism) in Agreia pratensis.
